Organism: Demequina sediminis NBRC 112286, genome GCF_030296675.1 (Actinomycetota); 11 of 16 orthologous groups of one pathway present.

- RsmA, 16S rRNA A1518 and A1519 N6-dimethyltransferase RsmA/KsgA/DIM1 (COG0030; EC 2.1.1.182): QUE44_RS08160 (WP_286214021.1, 287 aa)
  adenosine(1518)/adenosine(1519) in 16S rRNA + 4 S-adenosyl-L-methionine = N(6)-dimethyladenosine(1518)/N(6)-dimethyladenosine(1519) in 16S rRNA + 4 S-adenosyl-L-homocysteine + 4 H(+)
- RsmB, 16S rRNA C967 or C1407 C5-methylase, RsmB/RsmF family (COG0144; EC 2.1.1.176): QUE44_RS03775 (WP_286215942.1, 448 aa)
  cytidine(967) in 16S rRNA + S-adenosyl-L-methionine = 5-methylcytidine(967) in 16S rRNA + S-adenosyl-L-homocysteine + H(+)
- RsmC, 16S rRNA G1207 or 23S rRNA G1835 methylase RsmC/RlmG (COG2813; EC 2.1.1.172;EC 2.1.1.174): QUE44_RS04225 (WP_286216044.1, 372 aa), QUE44_RS05635 (WP_286216353.1, 200 aa)
  guanosine(1207) in 16S rRNA + S-adenosyl-L-methionine = N(2)-methylguanosine(1207) in 16S rRNA + S-adenosyl-L-homocysteine + H(+); guanosine(1835) in 23S rRNA + S-adenosyl-L-methionine = N(2)-methylguanosine(1835) in 23S rRNA + S-adenosyl-L-homocysteine + H(+)
- RsmD, 16S rRNA G966 N2-methylase RsmD (COG0742; EC 2.1.1.171): QUE44_RS01570 (WP_286215501.1, 201 aa)
  guanosine(966) in 16S rRNA + S-adenosyl-L-methionine = N(2)-methylguanosine(966) in 16S rRNA + S-adenosyl-L-homocysteine + H(+)
- RsmE, 16S rRNA U1498 N3-methylase RsmE (COG1385; EC 2.1.1.193): QUE44_RS02250 (WP_286215644.1, 255 aa)
  uridine(1498) in 16S rRNA + S-adenosyl-L-methionine = N(3)-methyluridine(1498) in 16S rRNA + S-adenosyl-L-homocysteine + H(+)
- RsmG, 16S rRNA G527 N7-methylase RsmG (COG0357; EC 2.1.1.170): QUE44_RS10635 (WP_286214500.1, 216 aa)
  guanosine(527) in 16S rRNA + S-adenosyl-L-methionine = N(7)-methylguanosine(527) in 16S rRNA + S-adenosyl-L-homocysteine
- RmsH, 16S rRNA C1402 N4-methylase RsmH (COG0275; EC 2.1.1.199): QUE44_RS05540 (WP_286216335.1, 331 aa)
  cytidine(1402) in 16S rRNA + S-adenosyl-L-methionine = N(4)-methylcytidine(1402) in 16S rRNA + S-adenosyl-L-homocysteine + H(+)
- RsmI, 16S rRNA C1402 (ribose-2'-O) methylase RsmI (COG0313; EC 2.1.1.198): QUE44_RS08190 (WP_286214027.1, 279 aa)
  cytidine(1402) in 16S rRNA + S-adenosyl-L-methionine = 2'-O-methylcytidine(1402) in 16S rRNA + S-adenosyl-L-homocysteine + H(+)
- RimM, 16S rRNA maturation factor RimM (COG0806): QUE44_RS05990 (WP_286216432.1, 160 aa)
- RsuA, 16S rRNA U516 or 23S rRNA U2605 pseudouridylate synthase RsuA (COG1187; EC 5.4.99.19): QUE44_RS04460 (WP_286216096.1, 248 aa)
  uridine(516) in 16S rRNA = pseudouridine(516) in 16S rRNA
- YbeY, 16S rRNA maturation RNase YbeY (COG0319): QUE44_RS02265 (WP_286215647.1, 149 aa)
Not found in this genome: IMP4 (COG2136), Nop10 (COG2260), Tsr3 (COG2042), GAR1 (COG3277), RlmE (COG0293)

Pathway or system: 16S rRNA modification.
